Glycerophospholipid metabolism in Desulfomicrobium norvegicum

Class: Membrane lipid metabolism. Proteins placed by automatic annotation (unreviewed entries).

Member: glycerol-3-phosphate dehydrogenase [NAD(P)(+)] (EC 1.1.1.94); glycerol-3-phosphate dehydrogenase (NAD(+)) (EC 1.1.1.8). Genes: gpsA (SAMN05421830_10242, A0A8G2C0S8)
  sn-glycerol 3-phosphate + NAD(+) = dihydroxyacetone phosphate + NADH + H(+) [RHEA:11092]
  sn-glycerol 3-phosphate + NADP(+) = dihydroxyacetone phosphate + NADPH + H(+) [RHEA:11096]
